AGORA2 Emergencia timonensis DSM 101844: Urea cycle
Organism: Emergencia timonensis DSM 101844
5 reactions and 20 genes.

1. N-acetylglutamate synthase, EC 2.3.1.1
   Acetyl-CoA + L-glutamate → N-acetyl-L-glutamate(2-) + Coenzyme A + proton  (cytosol)
   Genes: BN6539_RS22475 or BN6539_RS22165 or BN6539_RS16510 or BN6539_RS16825 or BN6539_RS10130

2. Acetylornithine deacetylase, reversible, EC 3.5.1.14, 3.5.1.16
   N(2)-acetyl-L-ornithine + Water ⇌ Acetate + Ornithine  (cytosol)
   Genes: BN6539_RS14020 or BN6539_RS00255 or BN6539_RS05975 or BN6539_RS17070 or BN6539_RS13360 or pepV [BN6539_RS07445] or pepV [BN6539_RS20570] or BN6539_RS08695 or BN6539_RS04950 or BN6539_RS02325 or BN6539_RS16955 or BN6539_RS01830 or BN6539_RS01825

3. ornithine carbamoyltransferase, EC 2.1.3.3
   Carbamoyl phosphate + Ornithine ⇌ L-citrulline + proton + hydrogenphosphate  (cytosol)
   Genes: argF [BN6539_RS08825] or argF [BN6539_RS00635]

4. Arginase, EC 3.5.3.1
   L-arginine + Water → Ornithine + Urea  (cytosol)
   Genes: BN6539_RS11080 or BN6539_RS19670

5. L-Glutamate 5-Semialdehyde Dehydratase (Spontaneous)
   L-Glutamate 5-semialdehyde → 1-Pyrroline-5-carboxylate + Water + proton  (cytosol)